Carbohydrate-active enzymes of one genome, by CAZy family (locus or protein name [GenBank protein]).
Glycoside Hydrolases (GH) in 4 proteins; GlycosylTransferases (GT) in 8 proteins; Carbohydrate Esterases (CE) in 1 proteins; Carbohydrate-Binding Modules (CBM) in 4 proteins

GH77 (1): CTRC3_00455 [AGR98151.1]
GH171 (1): CTRC3_03210 [AGR98683.1]
GT5 (1): CTRC3_04275 (GlgA) [AGR98893.1]
GT19 (1): CTRC3_02170 (LpxB) [AGR98476.1]
GT28 (1): CTRC3_04075 (MurG) [AGR98853.1]
GT30 (1): CTRC3_01090 [AGR98263.1]
GT35 (1): CTRC3_01295 [AGR98304.1]
GT44 (1): CTRC3_00855 (fragment) [AGR98222.1]
GT119 (2): CTRC3_04070 [AGR98852.1]; CTRC3_03880 [AGR98816.1]
CE11 (1): CTRC3_02840 (LpxC) [AGR98609.1]
CBM48+GH13 (2): CTRC3_00220 [AGR98104.1]; CTRC3_04680 [AGR98970.1]
CBM50 (1): CTRC3_03190 [AGR98679.1]
CBM50+CBM50 (1): CTRC3_04065 [AGR98851.1]

Together, these records describe Chlamydia trachomatis RC-L2(s)/3.